(R)-pantothenate biosynthesis in Lactiplantibacillus xiangfangensis

Class: Cofactor biosynthesis. Proteins placed by automatic annotation (unreviewed entries).

Sub-pathway: (R)-pantoate from 3-methyl-2-oxobutanoate
Step 2 of 2: 2-dehydropantoate 2-reductase (EC 1.1.1.169). Genes: IV64_GL000903 (A0A0R2M275), IV64_GL001517 (A0A0R2M6H3)
  (R)-pantoate + NADP(+) = 2-dehydropantoate + NADPH + H(+) [RHEA:16233]
